# DNA damage response > homologous recombination repair (HR) > ssDNA endonuclease (COM1/SAE2)

Organism: Chlamydomonas reinhardtii
Source: MapMan bin assignment (PLAZA 5.0)

Genes assigned to this bin (1):
- CHLRE_04g227750v5 (uncharacterized protein)

Identifier: 14.3.7
Parent bin: DNA damage response > homologous recombination repair (HR)
